# Coenzyme metabolism > thiamine pyrophosphate biosynthesis > thiamine diphosphokinase

Organism: Trochodendron aralioides
Source: MapMan bin assignment (PLAZA 5.0)

Genes assigned to this bin (2):
- TAR633G0484
- TAR362G0097

Identifier: 7.2.3
Parent bin: Coenzyme metabolism > thiamine pyrophosphate biosynthesis
